Inositol phosphate metabolism - Paenibacillus kribbensis
KEGG pathway pkb00562
Organism: Paenibacillus kribbensis (Prokaryotes > Bacteria > Bacilli > Paenibacillus)
Genes are placed on KEGG's reference pathway by orthology. The organism may not use every step.
Class: Metabolism > Carbohydrate metabolism

[Reactions]
  1D-myo-Inositol 3-phosphate => myo-Inositol. 1D-myo-Inositol 3-phosphate + H2O <=> myo-Inositol + Orthophosphate (R01187, EC 3.1.3.25). Catalysed by myo-inositol-1(or 4)-monophosphatase: B4V02_21410.
  Inositol 1-phosphate => myo-Inositol. Inositol 1-phosphate + H2O <=> myo-Inositol + Orthophosphate (R01185, EC 3.1.3.25). Catalysed by myo-inositol-1(or 4)-monophosphatase: B4V02_21410.
  myo-Inositol <=> 2,4,6/3,5-Pentahydroxycyclohexanone. myo-Inositol + NAD+ <=> 2,4,6/3,5-Pentahydroxycyclohexanone + NADH + H+ (R01183, EC 1.1.1.18). Catalysed by myo-inositol 2-dehydrogenase / D-chiro-inositol 1-dehydrogenase: B4V02_09215, B4V02_03375.
  2,4,6/3,5-Pentahydroxycyclohexanone <=> 3D-3,5/4-Trihydroxycyclohexane-1,2-dione. 2,4,6/3,5-Pentahydroxycyclohexanone <=> 3D-3,5/4-Trihydroxycyclohexane-1,2-dione + H2O (R02782, EC 4.2.1.44). Catalysed by inosose dehydratase: B4V02_03365.
  3D-3,5/4-Trihydroxycyclohexane-1,2-dione => 5-Deoxy-D-glucuronate. 3D-3,5/4-Trihydroxycyclohexane-1,2-dione + H2O <=> 5-Deoxy-D-glucuronate (R08603, EC 3.7.1.22). Catalysed by 3D-(3,5/4)-trihydroxycyclohexane-1,2-dione acylhydrolase (decyclizing): B4V02_03420.
  5-Deoxy-D-glucuronate <=> 2-Deoxy-5-keto-D-gluconic acid (R08503, EC 5.3.1.30). Catalysed by 5-deoxy-glucuronate isomerase: B4V02_03410.
  2-Deoxy-5-keto-D-gluconic acid => 2-Deoxy-5-keto-D-gluconic acid 6-phosphate. 2-Deoxy-5-keto-D-gluconic acid + ATP <=> 2-Deoxy-5-keto-D-gluconic acid 6-phosphate + ADP (R05661, EC 2.7.1.92). Catalysed by 5-dehydro-2-deoxygluconokinase: B4V02_03415.
  2-Deoxy-5-keto-D-gluconic acid 6-phosphate => Glycerone phosphate + 3-Oxopropanoate. 2-Deoxy-5-keto-D-gluconic acid 6-phosphate <=> 3-Oxopropanoate + Glycerone phosphate (R05378, EC 4.1.2.29). Catalysed by 6-phospho-5-dehydro-2-deoxy-D-gluconate aldolase: B4V02_03430.
  3-Oxopropanoate => Acetyl-CoA. 3-Oxopropanoate + CoA + NAD+ <=> Acetyl-CoA + CO2 + NADH + H+ (R00705, EC 1.2.1.18, 1.2.1.27). Catalysed by malonate-semialdehyde dehydrogenase (acetylating) / methylmalonate-semialdehyde dehydrogenase: B4V02_03405.
  3-Oxopropanoate => Acetyl-CoA. 3-Oxopropanoate + CoA + NADP+ <=> Acetyl-CoA + CO2 + NADPH + H+ (R00706, EC 1.2.1.18). Catalysed by malonate-semialdehyde dehydrogenase (acetylating) / methylmalonate-semialdehyde dehydrogenase: B4V02_03405.
  Glycerone phosphate => D-Glyceraldehyde 3-phosphate. D-Glyceraldehyde 3-phosphate <=> Glycerone phosphate (R01015, EC 5.3.1.1). Catalysed by triosephosphate isomerase (TIM): B4V02_24295.
  myo-Inositol 4-phosphate => myo-Inositol. myo-Inositol 4-phosphate + H2O <=> myo-Inositol + Orthophosphate (R01186, EC 3.1.3.25). Catalysed by myo-inositol-1(or 4)-monophosphatase: B4V02_21410.
  Phytic acid => D-myo-Inositol 1,2,4,5,6-pentakisphosphate. Phytic acid + H2O <=> D-myo-Inositol 1,2,4,5,6-pentakisphosphate + Orthophosphate (R03371, EC 3.1.3.8). Catalysed by 3-phytase: B4V02_24130.
  1D-chiro-Inositol <=> 1-Keto-D-chiro-inositol. 1D-chiro-Inositol + NAD+ <=> 1-Keto-D-chiro-inositol + NADH + H+ (R09951, EC 1.1.1.369). Catalysed by myo-inositol 2-dehydrogenase / D-chiro-inositol 1-dehydrogenase: B4V02_09215, B4V02_03375.
  1-Keto-D-chiro-inositol <=> 2,4,6/3,5-Pentahydroxycyclohexanone (R09952, EC 5.3.99.11). Catalysed by 2-keto-myo-inositol isomerase: B4V02_03380.
  scyllo-Inositol <=> 2,4,6/3,5-Pentahydroxycyclohexanone. scyllo-Inositol + NADP+ <=> 2,4,6/3,5-Pentahydroxycyclohexanone + NADPH + H+ (R09954, EC 1.1.1.-). Catalysed by scyllo-inositol 2-dehydrogenase (NADP+): B4V02_20630.

[Other genes on the map]
  B4V02_13545: acid phosphatase [K21302; EC 3.1.3.64]
